MapMan bin: Vesicle trafficking > retrograde trafficking > vesicle tethering > COG tethering complex > component COG2
Species: Oryza sativa Japonica Group
Database: MapMan bin assignment (MapMan store resource 541)
Identifier: 22.2.3.1.2
Parent bin: Vesicle trafficking > retrograde trafficking > vesicle tethering > COG tethering complex

Genes assigned to this bin (1):
- LOC4334786 (conserved oligomeric Golgi complex subunit 2)
